Haecon_GEMv0.2 (haecon-GEM): Cholesterol metabolism
Organism: Haemonchus contortus
33 reactions and 11 genes.

reaction | equation | compartment | EC | gene rule | PMID
MAR01437: acetyl-CoA:acetoacetyl-CoA C-acetyltransferase (thioester-hydrolysing, carboxymethyl-forming) | acetoacetyl-CoA + acetyl-CoA + H2O -> CoA + H+ + HMG-CoA | cytosol | 2.3.3.10 | V3C99_015195 | 7913309, 11087424, 11108725, 1358203, 7893153
MAR01451: ATP:(R)-5-diphosphomevalonate carboxy-lyase (adding ATP | (R)-5-diphosphomevalonate + ATP -> ADP + CO2 + isopentenyl-pPP + Pi | cytosol | 4.1.1.33 | V3C99_010855 | 8626466, 11108725, 12121718, 12520181, 12736493, 12913254, 14972328, 15467276, 17180682, 9375384
MAR01457: Dimethylallyl-diphosphate:isopentenyl-diphosphate dimethylallyltranstransferase | dimethylallyl-PP + isopentenyl-pPP -> geranyl-PP + PPi | cytosol | 2.5.1.1, 2.5.1.10, 2.5.1.29 | V3C99_004842 | 10026212, 9741684, 16684881, 11108725, 12121718, 17180682, 7295734, 8119922, 8188698
MAR01460: Geranyl-diphosphate:isopentenyl-diphosphate geranyltrans-transferase | geranyl-PP + isopentenyl-pPP -> farnesyl-PP + PPi | cytosol | 2.5.1.1, 2.5.1.10, 2.5.1.29 | V3C99_004842 | 10026212, 9741684, 16684881, 11108725, 12121718, 17180682, 7295734, 8119922, 8188698
MAR01570 | H+ + NADPH + zymosterol -> cholestenol + NADP+ | cytosol | 1.3.1.72 | V3C99_011012 | 12162789, 9291139, 9638657
MAR01577: (S)-3-hydroxy-3-methylglutaryl-CoA acetoacetate-lyase (acetyl-CoA-forming) | HMG-CoA -> acetoacetate + acetyl-CoA | mitochondria | 4.1.3.4 | V3C99_018973 | 8440722, 164460
MAR03105: acetyl-CoA:acetyl-CoA C-acetyltransferase | acetoacetyl-CoA + CoA <-> 2 acetyl-CoA | peroxisome | 2.3.1.9 | V3C99_000507 | 10064897, 10806397, 1121274, 11330060, 15733928, 1679347, 16927236, 17236799, 1735445, 1979337, 3194209, 6131897, 6378901, 7911016, 8241273
MAR04630: (R)-Mevalonate:NADP+ oxidoreductase (CoA acylating) | 2 H+ + HMG-CoA + 2 NADPH -> (R)-mevalonate + CoA + 2 NADP+ | peroxisome | 1.1.1.34 | V3C99_011395 | 10698924, 11108725, 12454262, 3745272, 3883347
MAR01520: Mevalonate Kinase (ATP) | (R)-mevalonate + ATP -> ADP + H+ + (R)-5-phosphomevalonate | peroxisome | 2.7.1.36 | V3C99_001163 | 11111079
MAR01628: Phosphomevalonate Kinase | ATP + (R)-5-phosphomevalonate -> ADP + (R)-5-diphosphomevalonate | peroxisome | 2.7.4.2 | V3C99_016290 | 11111079
MAR00441: Diphosphomevalonate Decarboxylase | ATP + (R)-5-diphosphomevalonate -> ADP + CO2 + isopentenyl-pPP + Pi | peroxisome | 4.1.1.33 | V3C99_010855 | 8188698
MAR00285: Dimethylallyltranstransferase | isopentenyl-pPP + dimethylallyl-PP -> PPi + geranyl-PP | peroxisome | 2.5.1.1 | V3C99_004842 | 8188698
MAR01397: Geranyltranstransferase | isopentenyl-pPP + geranyl-PP -> PPi + farnesyl-PP | peroxisome | 2.5.1.10 | V3C99_004842 | 8188698
MAR00115: C-3 Sterol Keto Reductase (Zymosterol) | H+ + NADPH + Zymosterol Intermediate 2 -> NADP+ + zymosterol | endoplasmic reticulum | 4.2.1.17 | V3C99_011642 | 12829805
MAR02337: Delta24-Sterol Reductase | H+ + NADPH + zymosterol <-> NADP+ + cholestenol | endoplasmic reticulum | 1.3.1.72 | V3C99_011012 | 12162789, 9291139, 9638657
MAR00222: 24-Dehydrocholesterol Reductase [Precursor] | FADH2 + desmosterol -> cholesterol + FAD | endoplasmic reticulum | 2.3.1.42 | V3C99_011012 | 17984220, 19520779, 19520780
MAR01446: Hydroxymethylglutaryl Coenzyme A Reductase (Ir) | 2 H+ + 2 NADPH + HMG-CoA -> CoA + 2 NADP+ + (R)-mevalonate | endoplasmic reticulum | 1.1.1.88 | V3C99_011395 | 2991281
MAR01449: Hydroxymethylglutaryl Coenzyme A Lyase | HMG-CoA -> acetyl-CoA + acetoacetate | peroxisome | 4.1.3.4 | V3C99_018973 | 11111079
MAR01578: Cholesterol Monooxygenase | cholesterol + H+ + NADPH + O2 <-> H2O + NADP+ + 20-hydroxycholesterol | mitochondria | - | - | 1525048
MAR02206: Lanosterol D24-Reductase | NADP+ + lathosterol <-> H+ + NADPH + 5alpha-cholesta-7,24-dien-3beta-ol | endoplasmic reticulum | 1.3.1.72 | V3C99_011012 | 7946524
MAR02300: Methylsterol Monooxygenase | H+ + NADPH + 2 O2 + 14-demethyllanosterol -> 2 H2O + NADP+ + 4alpha-carboxy-4beta-methyl-5alpha-cholesta-8,24-dien-3beta-ol | endoplasmic reticulum | 1.14.13.72 | - | 14653780, 6299366, 7430141
MAR02302: Biosynthesis of Steroids Enzyme Catalyzed | 2 H2O + 4alpha-methylzymosterol -> CO2 + 6 H+ + zymosterol | endoplasmic reticulum | - | - | 11108725
MAR03419 | H+ + NADPH + desmosterol <-> NADP+ + cholesterol | nucleus | 1.1.1.35 | - | 11111101
MAR03536 | 3 24,25-dihydrolanosterol + CO2 <-> 2 H2O + 3 4,4-Dimethylcholesta-8(9),14-Dien-3Beta-Ol + 4 One Carbon Unit | cytosol | - | - | 11111101
MAR03598 | CO2 + 3 lanosterol -> 3 4,4-dimethyl-5alpha-cholesta-8,14,24-trien-3beta-ol + 2 H2O + 4 One Carbon Unit | cytosol | - | - | 11111101
MAR08218: Desmosterol Reductase | H+ + NADPH + desmosterol -> cholesterol + NADP+ | endoplasmic reticulum | - | V3C99_011012 | 17015489, 18216769, 6833883, 11229876
MAR09942: Hydrolysis of 1-Gamma-Linolenoyl-Cholesterol, Cholesterol-Ester (18:3, Delta 6, 9, 12) | H2O + 1-Gamma-Linolenoyl-Cholesterol, Cholesterol-Ester (18:3, Delta 6, 9, 12) -> cholesterol + gamma-linolenate + H+ | lysosome | 3.1.1.13 | V3C99_014168 | 377822
MAR09943: Hydrolysis of 1-Linoleoyl-Cholesterol, Cholesterol-Ester (18:2, Delta 9, 12) | H2O + 1-Linoleoyl-Cholesterol, Cholesterol-Ester (18:2, Delta 9, 12) -> cholesterol + H+ + linoleate | lysosome | 3.1.1.13 | V3C99_014168 | 377822
MAR09944: Hydrolysis of 1-Vaccenoyl-Cholesterol, Cholesterol-Ester (18:1, Delta 11) | H2O + 1-Vaccenoyl-Cholesterol, Cholesterol-Ester (18:1, Delta 11) -> cholesterol + cis-vaccenic acid + H+ | lysosome | 3.1.1.13 | V3C99_014168 | 377822
MAR09945: Hydrolysis of 1-Timnodnoyl-Cholesterol, Cholesterol-Ester (20:5, Delta 5, 8, 11, 14, 17) | H2O + 1-Timnodnoyl-Cholesterol, Cholesterol-Ester (20:5, Delta 5,8,11,14,17) -> cholesterol + EPA + H+ | lysosome | 3.1.1.13 | V3C99_014168 | 377822
MAR09946: Hydrolysis of Cholesteryl Arachidonate, Cholesterol-Ester (20:4, Delta 5, 8, 11, 14) | H2O + Cholesteryl Arachidonate, Cholesterol-Ester (20:4, Delta 5,8,11,14) -> arachidonate + cholesterol + H+ | lysosome | 3.1.1.13 | V3C99_014168 | 377822
MAR09947: Hydrolysis of Cholesteryl Docosahexanoate, Cholesterol-Ester (22:6, Delta 4, 7, 10, 13, 16, 19) | H2O + Cholesteryl Docosahexanoate, Cholesterol-Ester (22:6, Delta 4,7,10,13,16,19) -> cholesterol + DHA + H+ | lysosome | 3.1.1.13 | V3C99_014168 | 377822
MAR11506: Formation of Mevalonate-Lactone | (R)-mevalonate + H+ -> H2O + Mevalonate-Lactone | cytosol | - | - | 11522061